Human cytomegalovirus infection - Manis javanica (Malayan pangolin)
KEGG pathway mjv05163
Organism: Manis javanica (Malayan pangolin) (Eukaryotes > Animals > Mammals > Pholidota)
Derived from the reference map by orthology, which does not show that the pathway is active here.
Class: Human Diseases > Infectious disease: viral

Interactions and regulation (reference wiring, genes placed by orthology)
Key: -> activation, -| inhibition, => induced expression, =| repressed expression, --- binding, -+- dissociation, ..> indirect effect, -/- lost interaction, ... state change.
PDGFRA -> PIK3CD group (PIK3CD, PIK3CB, PIK3CA, PIK3R2, PIK3R1, PIK3R3); GRB2
GRB2 -> SOS1/SOS2
SOS1/SOS2 -> HRAS group (HRAS, KRAS, NRAS, 118967667 [HRAS], 140842982 [HRAS], 140843067 [HRAS])
HRAS group -> RAF1
RAF1 -> MAP2K1/MAP2K2 (phosphorylation)
MAP2K1/MAP2K2 -> MAPK3/MAPK1 (phosphorylation)
MAPK3/MAPK1 -> ELK1; SP1
PIK3CD group -> Phosphatidylinositol-3,4,5-trisphosphate
Phosphatidylinositol-3,4,5-trisphosphate -> AKT2/AKT3/AKT1
AKT2/AKT3/AKT1 -> IKBKG/CHUK/IKBKB (phosphorylation)
AKT2/AKT3/AKT1 -| the complex of TSC2 + TSC1
the complex of TSC2 + TSC1 -| RHEB
RHEB -> MTOR
MTOR -| EIF4EBP1 (phosphorylation)
MTOR -> RPS6KB2/RPS6KB1 (phosphorylation)
IKBKG/CHUK/IKBKB -> NFKB1/RELA (indirect effect)
EGFR/108406292 [EGFR] -> GRB2
EGFR/108406292 [EGFR] -> PIK3CD group (indirect effect)
TNF -> TNFRSF1A
TNFRSF1A -> the complex of RIPK1 + TRADD + TRAF5 + TRAF2
the complex of RIPK1 + TRADD + TRAF5 + TRAF2 -> CHUK/IKBKB/IKBKG
CHUK/IKBKB/IKBKG phosphorylates NFKBIA
NFKBIA -+- NFKB1/RELA
NFKB1/RELA => 108389764 [CCL2]; CCL5; CXCL8/108398727 [IL8]; IL6
the complex of ITGAV + ITGB3 -> SRC
SRC -> RAC1/RAC2
RAC1/RAC2 -| RHOA
Cyclic GMP-AMP -> STING1
STING1 -> TBK1
TBK1 -> IRF3 (phosphorylation)
IRF3 => 108388277 [IFNA]/108397409 [IFNA]; IFNB1
IL1B -> IL1R1
IL1R1 -> CHUK/IKBKB/IKBKG (indirect effect)
GNB1 group (GNB1, GNB2, GNB3, GNB4, GNB5, GNG2, GNG3, GNG4, GNG5, GNG7, GNG8, GNG10, GNG11, GNG14, GNG12, GNG13, GNGT1, GNGT2) -> PIK3CD group
AKT2/AKT3/AKT1 -> CHUK/IKBKB/IKBKG (phosphorylation)
GNA11/108397041 [GNAQ] -> PLCB1 group (PLCB1, PLCB4, PLCB2, PLCB3)
PLCB1 group -> D-myo-Inositol 1,4,5-trisphosphate; Diacylglycerol
D-myo-Inositol 1,4,5-trisphosphate -> ITPR1/ITPR2/ITPR3
Calcium cation -> CALML6 group (CALML6, CALM1, CALM2, CALM3, CALML4, 108383704 [CALM], 140847875 [CALM], 140847877 [CALM])
CALML6 group --- PPP3CA group (PPP3CA, PPP3CC, PPP3CB, PPP3R2, PPP3R1)
PPP3CA group -> NFATC1 group (NFATC1, NFATC2, NFATC3, NFATC4, 108410202 [NFATC4]) (dephosphorylation)
NFATC1 group => CXCL8/108398727 [IL8]; PTGS2
PTGS2 -> Prostaglandin E2 (indirect effect)
Prostaglandin E2 -> PTGER2/PTGER3/PTGER4
PTGER2/PTGER3/PTGER4 -> 108406177 [GNAS]/108406179 [GNAS]/118970338 [GNAS]; GNAI1 group (GNAI1, GNAI3, GNAI2, GNAO1); GNB1 group
PIK3CD group -> AKT2/AKT3/AKT1 (indirect effect)
AKT2/AKT3/AKT1 -| GSK3B
GSK3B -| CTNNB1
CTNNB1 => CCND1; MYC
GNAI1 group -| ADCY1 group (ADCY1, ADCY2, ADCY3, ADCY4, ADCY5, ADCY6, ADCY7, ADCY8, ADCY9)
ADCY1 group -> PRKACB (indirect effect)
PRKACB -> CTNNB1 (indirect effect)
108406177 [GNAS]/108406179 [GNAS]/118970338 [GNAS] -> ADCY1 group
GNA12/GNA13 -> ARHGEF1/ARHGEF11/ARHGEF12
ARHGEF1/ARHGEF11/ARHGEF12 -> RHOA
RHOA -> ROCK1/ROCK2
ROCK1/ROCK2 -> CTNNB1
IL6 -> IL6R
IL6R -> JAK1
JAK1 -> STAT3
STAT3 => CCND1; PTGS2; VEGFA
GNB1 group -> PLCB1 group
GNB1 group -> RHOA (indirect effect)
RHOA -> MAP2K6 (indirect effect)
MAP2K6 -> MAPK13 group (MAPK13, MAPK14, MAPK12, MAPK11)
MAPK13 group -> CREB1 group (CREB1, ATF2, ATF4, CREB3L3, CREB3L2, CREB3L1, CREB3, CREB3L4, CREB5, ATF6B) (indirect effect)
CXCL12 -> CXCR4
CXCR4 -> GNB1 group
PRKACB -> CREB1 group
Calcium cation -> PRKCA/PRKCB/PRKCG
PRKCA/PRKCB/PRKCG -> PTK2B (indirect effect)
PTK2B -> the complex of PTK2 + CRK/CRKL + BCAR1 + PXN
IL10RA/IL10RB -> JAK1
the complex of TAP1 group (TAP1, TAP2, 108388306 [ABCB2], 108408874 [ABCB3]) + TAPBP --- the complex of PDIA3 + CALR
the complex of PDIA3 + CALR --- 108388563 [MHC1] group (108388563 [MHC1], 108390694 [MHC1], 108391347 [MHC1], 108391351 [MHC1], 108399725 [MHC1])
108388563 [MHC1] group --- B2M
118972765 [CDKN2A] -| MDM2
MDM2 -| TP53/118974052 [TP53]
TP53/118974052 [TP53] => CDKN1A/118970122 [CDKN1A]
CDKN1A/118970122 [CDKN1A] -| the complex of CDK4/CDK6 + CCND1
the complex of CDK4/CDK6 + CCND1 phosphorylates RB1
RB1 -+- E2F1/E2F2/E2F3
CCL5 -> CCR1 group (CCR1, CCR3, CCR5, 118970094 [CCR5])
118972765 [CDKN2A] -| the complex of CDK4/CDK6 + CCND1
TNFRSF1A --- TRADD
TRADD -> FADD
FADD -> 108398898 [CASP8]
108398898 [CASP8] -> BID; CASP3
BID -> BAX/118969429 [BAX]; BAK1
BAK1 -> CYCS/108393483 [CYC]
CYCS/108393483 [CYC] -> CASP9
CASP9 -> CASP3
BAX/118969429 [BAX] -> CYCS/108393483 [CYC]

Genes
PIK3CD (108390365): phosphatidylinositol 4,5-bisphosphate 3-kinase catalytic subunit delta isoform isoform X1 [K00922; EC 2.7.1.153]
PIK3CB (108400388): phosphatidylinositol 4,5-bisphosphate 3-kinase catalytic subunit beta isoform isoform X3 [K00922; EC 2.7.1.153]
PIK3CA (108406544): phosphatidylinositol 4,5-bisphosphate 3-kinase catalytic subunit alpha isoform [K00922; EC 2.7.1.153]
CDK4 (108387631): cyclin-dependent kinase 4 [K02089; EC 2.7.11.22]
CDK6 (108392535): cyclin-dependent kinase 6 isoform X1 [K02091; EC 2.7.11.22]
CTNNB1 (108387548): catenin beta-1 [K02105]
BAX (108400315): apoptosis regulator BAX isoform X2 [K02159]
118969429: apoptosis regulator BAX [K02159]
108383704: calmodulin-A-like [K02183]
CALML6 (108386142): LOW QUALITY PROTEIN: calmodulin-like protein 6 [K02183]
CALM1 (108389026): calmodulin-1 [K02183]
CALM2 (108391461): calmodulin-2 [K02183]
CALM3 (108406136): calmodulin-3 [K02183]
CALML4 (108406654): calmodulin-like protein 4 isoform X1 [K02183]
140847875: calmodulin [K02183]
140847877: calmodulin [K02183]
CASP3 (108389793): caspase-3 [K02187; EC 3.4.22.56]
FADD (108401442): FAS-associated death domain protein [K02373]
NFKB1 (108391706): nuclear factor NF-kappa-B p105 subunit [K02580]
PIK3R2 (108383561): phosphatidylinositol 3-kinase regulatory subunit beta [K02649]
PIK3R1 (108390475): phosphatidylinositol 3-kinase regulatory subunit alpha isoform X2 [K02649]
PIK3R3 (108395975): phosphatidylinositol 3-kinase regulatory subunit gamma isoform X2 [K02649]
PRKCA (108387768): protein kinase C alpha type isoform X2 [K02677; EC 2.7.11.13]
HRAS (108408627): GTPase HRas isoform X1 [K02833]
118967667: GTPase HRas-like isoform X1 [K02833]
140842982: GTPase HRas [K02833]
140843067: GTPase HRas [K02833]
RIPK1 (108393592): receptor-interacting serine/threonine-protein kinase 1 [K02861; EC 2.7.11.1]
GSK3B (108389003): glycogen synthase kinase-3 beta isoform X1 [K03083; EC 2.7.11.26]
SOS1 (108385648): son of sevenless homolog 1 isoform X1 [K03099]
SOS2 (108391894): son of sevenless homolog 2 isoform X1 [K03099]
TNF (108397877): tumor necrosis factor [K03156]
TNFRSF1A (108387612): tumor necrosis factor receptor superfamily member 1A isoform X1 [K03158]
TRADD (108390345): tumor necrosis factor receptor type 1-associated DEATH domain protein isoform X1 [K03171]
TRAF2 (108406827): TNF receptor-associated factor 2 isoform X4 [K03173; EC 2.3.2.27]
CCR1 (108400941): C-C chemokine receptor type 1 [K04176]
CCR3 (108400940): C-C chemokine receptor type 3 [K04178]
CCR5 (108400629): C-C chemokine receptor type 5 [K04180]
118970094: C-C chemokine receptor type 5-like [K04180]
CXCR4 (108401250): C-X-C chemokine receptor type 4 isoform X1 [K04189]
PTGER2 (108396416): prostaglandin E2 receptor EP2 subtype isoform X1 [K04259]
PTGER3 (108397630): prostaglandin E2 receptor EP3 subtype isoform X6 [K04260]
PTGER4 (108404752): prostaglandin E2 receptor EP4 subtype [K04261]
PRKACB (108408343): cAMP-dependent protein kinase catalytic subunit beta isoform X1 [K04345; EC 2.7.11.11]
GNA12 (108383439): guanine nucleotide-binding protein subunit alpha-12 isoform X1 [K04346]
GNG14 (108399649): LOW QUALITY PROTEIN: putative guanine nucleotide-binding protein G(I)/G(S)/G(O) subunit gamma-14 [K04347]
GNG12 (108404891): guanine nucleotide-binding protein G(I)/G(S)/G(O) subunit gamma-12 [K04347]
PPP3CA (108391436): protein phosphatase 3 catalytic subunit alpha isoform X1 [K04348; EC 3.1.3.16]
PPP3CC (108393196): serine/threonine-protein phosphatase 2B catalytic subunit gamma isoform isoform X1 [K04348; EC 3.1.3.16]
PPP3CB (108398753): serine/threonine-protein phosphatase 2B catalytic subunit beta isoform isoform X1 [K04348; EC 3.1.3.16]
EGFR (108397962): epidermal growth factor receptor isoform X6 [K04361; EC 2.7.10.1]
108406292: epidermal growth factor receptor [K04361; EC 2.7.10.1]
PDGFRA (108385741): platelet-derived growth factor receptor alpha [K04363; EC 2.7.10.1]
GRB2 (108400653): growth factor receptor-bound protein 2 [K04364]
RAF1 (108394341): RAF proto-oncogene serine/threonine-protein kinase isoform X1 [K04366; EC 2.7.11.1]
MAP2K1 (108392139): dual specificity mitogen-activated protein kinase kinase 1 isoform X1 [K04368; EC 2.7.12.2]
MAP2K2 (108385046): dual specificity mitogen-activated protein kinase kinase 2 isoform X3 [K04369; EC 2.7.12.2]
MAPK3 (108398454): mitogen-activated protein kinase 3 [K04371; EC 2.7.11.24]
MAPK1 (108400663): mitogen-activated protein kinase 1 isoform X1 [K04371; EC 2.7.11.24]
ATF4 (108397369): cyclic AMP-dependent transcription factor ATF-4 [K04374]
ELK1 (108401876): ETS domain-containing protein Elk-1 isoform X2 [K04375]
MYC (108399996): myc proto-oncogene protein [K04377]
IL1R1 (108404707): interleukin-1 receptor type 1 [K04386]
FASLG (108401438): tumor necrosis factor ligand superfamily member 6 [K04389]
RAC1 (108407595): ras-related C3 botulinum toxin substrate 1 isoform X1 [K04392]
108398898: caspase 8 [K04398; EC 3.4.22.61]
CASP9 (108407499): caspase-9 isoform X1 [K04399; EC 3.4.22.62]
MAP2K6 (108405137): dual specificity mitogen-activated protein kinase kinase 6 isoform X1 [K04433; EC 2.7.12.2]
CRK (108394533): adapter molecule crk isoform X1 [K04438]
CRKL (108408988): crk-like protein [K04438]
MAPK13 (108394635): mitogen-activated protein kinase 13 isoform X1 [K04441; EC 2.7.11.24]
MAPK14 (108394636): mitogen-activated protein kinase 14 isoform X1 [K04441; EC 2.7.11.24]
MAPK12 (108395598): mitogen-activated protein kinase 12 isoform X9 [K04441; EC 2.7.11.24]
MAPK11 (108395610): mitogen-activated protein kinase 11 isoform X1 [K04441; EC 2.7.11.24]
NFATC1 (108385943): nuclear factor of activated T-cells, cytoplasmic 1 isoform X2 [K04446]
ATF2 (108396432): cyclic AMP-dependent transcription factor ATF-2 isoform X1 [K04450]
TP53 (108404266): cellular tumor antigen p53 [K04451]
118974052: cellular tumor antigen p53 [K04451]
AKT2 (108390484): RAC-beta serine/threonine-protein kinase isoform X1 [K04456; EC 2.7.11.1]
AKT3 (108393746): RAC-gamma serine/threonine-protein kinase isoform X2 [K04456; EC 2.7.11.1]
AKT1 (108397433): RAC-alpha serine/threonine-protein kinase [K04456; EC 2.7.11.1]
CHUK (108409586): inhibitor of nuclear factor kappa-B kinase subunit alpha isoform X1 [K04467; EC 2.7.11.10]
CCND1 (108388480): G1/S-specific cyclin-D1 [K04503]
RHOA (108383250): transforming protein RhoA [K04513]
ROCK1 (108391302): rho-associated protein kinase 1 isoform X3 [K04514; EC 2.7.11.39]
IL1B (108393034): interleukin-1 beta [K04519]
GNAO1 (108408793): guanine nucleotide-binding protein G(o) subunit alpha [K04534]
GNB1 (108398173): guanine nucleotide-binding protein G(I)/G(S)/G(T) subunit beta-1 [K04536]
GNB2 (108409379): guanine nucleotide-binding protein G(I)/G(S)/G(T) subunit beta-2 [K04537]
GNB4 (108409661): guanine nucleotide-binding protein subunit beta-4 isoform X1 [K04538]
GNB5 (108395258): guanine nucleotide-binding protein subunit beta-5 [K04539]
GNG3 (108393633): guanine nucleotide-binding protein G(I)/G(S)/G(O) subunit gamma-3 [K04540]
GNG4 (108394280): guanine nucleotide-binding protein G(I)/G(S)/G(O) subunit gamma-4 [K04541]
GNG5 (108386580): guanine nucleotide-binding protein G(I)/G(S)/G(O) subunit gamma-5 [K04542]
GNG7 (108393262): guanine nucleotide-binding protein G(I)/G(S)/G(O) subunit gamma-7 [K04543]
GNG8 (108406129): guanine nucleotide-binding protein G(I)/G(S)/G(O) subunit gamma-8 [K04544]
GNG10 (118974145): guanine nucleotide-binding protein G(I)/G(S)/G(O) subunit gamma-10 [K04545]
GNG11 (108398401): guanine nucleotide-binding protein G(I)/G(S)/G(O) subunit gamma-11 [K04546]
GNG13 (108386122): guanine nucleotide-binding protein G(I)/G(S)/G(O) subunit gamma-13 isoform X5 [K04547]
GNGT1 (108398403): guanine nucleotide-binding protein G(T) subunit gamma-T1 [K04548]
GNGT2 (108391050): guanine nucleotide-binding protein G(I)/G(S)/G(O) subunit gamma-T2 isoform X2 [K04549]
GNAI1 (108388509): guanine nucleotide-binding protein G(i) subunit alpha-1 isoform X1 [K04630]
GNAI3 (108400984): guanine nucleotide-binding protein G(i) subunit alpha-3 [K04630]
GNAI2 (108402874): guanine nucleotide-binding protein G(i) subunit alpha-2 [K04630]
108406177: guanine nucleotide-binding protein G(s) subunit alpha isoform X1 [K04632]
108406179: neuroendocrine secretory protein 55-like [K04632]
118970338: guanine nucleotide-binding protein G(s) subunit alpha isoforms XLas-like [K04632]
108397041: guanine nucleotide-binding protein G(q) subunit alpha [K04634]
GNA11 (108403596): guanine nucleotide-binding protein subunit alpha-11 [K04635]
GNA13 (108392407): guanine nucleotide-binding protein subunit alpha-13 [K04639]
SP1 (108394782): transcription factor Sp1 [K04684]
RPS6KB2 (108393161): ribosomal protein S6 kinase beta-2 isoform X2 [K04688; EC 2.7.11.1]
RPS6KB1 (108401175): ribosomal protein S6 kinase beta-1 isoform X1 [K04688; EC 2.7.11.1]
STAT3 (108386068): signal transducer and activator of transcription 3 isoform X1 [K04692]
BID (108385599): BH3-interacting domain death agonist isoform X1 [K04726]
NFKBIA (108402523): NF-kappa-B inhibitor alpha [K04734]
RELA (108397005): transcription factor p65 isoform X1 [K04735]
ITPR1 (108395952): inositol 1,4,5-trisphosphate-gated calcium channel ITPR1 [K04958]
ITPR2 (108403293): inositol 1,4,5-trisphosphate-gated calcium channel ITPR2 isoform X1 [K04959]
ITPR3 (108402938): inositol 1,4,5-trisphosphate-gated calcium channel ITPR3 isoform X2 [K04960]
CXCR2 (108387368): C-X-C chemokine receptor type 2 [K05050]
IL6R (108393946): interleukin-6 receptor subunit alpha isoform X1 [K05055]
IL10RA (108390189): interleukin-10 receptor subunit alpha isoform X1 [K05134]
IL10RB (108409506): interleukin-10 receptor subunit beta isoform X2 [K05135]
IL6 (108398622): interleukin-6 [K05405]
108383754: C-C motif chemokine 3-like [K05408]
108383756: C-C motif chemokine 3-like [K05408]
TBK1 (108399262): serine/threonine-protein kinase TBK1 [K05410; EC 2.7.11.10]
IRF3 (108400317): interferon regulatory factor 3 isoform X1 [K05411]
108388277: interferon alpha-1/13-like [K05414]
108397409: interferon alpha-2-like [K05414]
IFNB1 (108402531): interferon beta [K05415]
VEGFA (108407135): vascular endothelial growth factor A, long form [K05448]
CX3CL1 (108404851): fractalkine isoform X1 [K05508]
108388306: LOW QUALITY PROTEIN: antigen peptide transporter 1 [K05653; EC 7.4.2.14]
TAP1 (108405341): antigen peptide transporter 1 [K05653; EC 7.4.2.14]
TAP2 (108388307): antigen peptide transporter 2 [K05654; EC 7.4.2.14]
108408874: antigen peptide transporter 2-like [K05654; EC 7.4.2.14]
SRC (108401592): proto-oncogene tyrosine-protein kinase Src isoform X1 [K05704; EC 2.7.10.2]
PTK2 (108394624): focal adhesion kinase 1 isoform X1 [K05725; EC 2.7.10.2]
BCAR1 (108396170): breast cancer anti-estrogen resistance protein 1 isoform X3 [K05726]
PXN (108397691): paxillin isoform X1 [K05760]
PLCB1 (108394257): 1-phosphatidylinositol 4,5-bisphosphate phosphodiesterase beta-1 isoform X5 [K05858; EC 3.1.4.11]
PLCB4 (108394259): 1-phosphatidylinositol 4,5-bisphosphate phosphodiesterase beta-4 isoform X1 [K05858; EC 3.1.4.11]
PLCB2 (108401653): 1-phosphatidylinositol 4,5-bisphosphate phosphodiesterase beta-2 isoform X1 [K05858; EC 3.1.4.11]
PLCB3 (108407569): 1-phosphatidylinositol 4,5-bisphosphate phosphodiesterase beta-3 [K05858; EC 3.1.4.11]
CREB1 (108396160): cyclic AMP-responsive element-binding protein 1 isoform X1 [K05870]
PTK2B (108394326): protein-tyrosine kinase 2-beta isoform X1 [K05871; EC 2.7.10.2]
PPP3R2 (108386668): LOW QUALITY PROTEIN: calcineurin subunit B type 2 [K06268]
PPP3R1 (108393727): calcineurin subunit B type 1 [K06268]
ITGAV (108396573): integrin alpha-V isoform X1 [K06487]
ITGB3 (108401068): integrin beta-3 isoform X1 [K06493]
RB1 (108384777): retinoblastoma-associated protein isoform X1 [K06618]
E2F3 (108401143): transcription factor E2F3 [K06620]
118972765: cyclin-dependent kinase inhibitor 2A [K06621]
CDKN1A (108385913): cyclin-dependent kinase inhibitor 1 [K06625]
118970122: cyclin-dependent kinase inhibitor 1A [K06625]
MDM2 (108394490): E3 ubiquitin-protein ligase Mdm2 isoform X1 [K06643; EC 2.3.2.27]
108388563: class I histocompatibility antigen, Gogo-B*0201 alpha chain-like isoform X1 [K06751]
108390694: H-2 class I histocompatibility antigen, Q10 alpha chain-like isoform X1 [K06751]
108391347: MHC class I antigen [K06751]
108391351: patr class I histocompatibility antigen, A-126 alpha chain-like isoform X2 [K06751]
108399725: HLA class I histocompatibility antigen, alpha chain G-like [K06751]
MTOR (108390746): serine/threonine-protein kinase mTOR isoform X1 [K07203; EC 2.7.11.1]
EIF4EBP1 (108409141): eukaryotic translation initiation factor 4E-binding protein 1 [K07205]
TSC1 (108386004): hamartin isoform X1 [K07206]
TSC2 (108410254): tuberin isoform X9 [K07207]
RHEB (108387268): GTP-binding protein Rheb isoform X1 [K07208]
IKBKB (108399795): inhibitor of nuclear factor kappa-B kinase subunit beta isoform X1 [K07209; EC 2.7.11.10]
IKBKG (108400819): NF-kappa-B essential modulator isoform X1 [K07210]
ARHGEF12 (108396063): rho guanine nucleotide exchange factor 12 isoform X1 [K07532]
GNB3 (108403551): guanine nucleotide-binding protein G(I)/G(S)/G(T) subunit beta-3 isoform X1 [K07825]
GNG2 (108386548): guanine nucleotide-binding protein G(I)/G(S)/G(O) subunit gamma-2 [K07826]
KRAS (108395842): GTPase KRas isoform X1 [K07827]
NRAS (108398047): GTPase NRas [K07828]
RAC2 (108392664): ras-related C3 botulinum toxin substrate 2 isoform X1 [K07860]
ADCY1 (108403511): adenylate cyclase type 1 isoform X1 [K08041; EC 4.6.1.1]
ADCY2 (108409724): adenylate cyclase type 2 isoform X1 [K08042; EC 4.6.1.1]
ADCY3 (108397345): adenylate cyclase type 3 isoform X1 [K08043; EC 4.6.1.1]
ADCY4 (108410207): adenylate cyclase type 4 isoform X1 [K08044; EC 4.6.1.1]
ADCY5 (108396721): adenylate cyclase type 5 isoform X4 [K08045; EC 4.6.1.1]
ADCY6 (108383520): adenylate cyclase type 6 isoform X1 [K08046; EC 4.6.1.1]
ADCY7 (108407296): adenylate cyclase type 7 isoform X2 [K08047; EC 4.6.1.1]
ADCY8 (108397669): adenylate cyclase type 8 isoform X1 [K08048; EC 4.6.1.1]
ADCY9 (108388549): adenylate cyclase type 9 [K08049; EC 4.6.1.1]
B2M (108383498): beta-2-microglobulin [K08055]
PDIA3 (108403898): protein disulfide-isomerase A3 [K08056; EC 5.3.4.1]
CALR (108399673): calreticulin [K08057]
TAPBP (108396164): tapasin [K08058]
108393483: cytochrome c-like [K08738]
CYCS (108396077): cytochrome c [K08738]
CREB5 (108405132): cyclic AMP-responsive element-binding protein 5 isoform X3 [K09047]
CREB3L3 (108385045): cyclic AMP-responsive element-binding protein 3-like protein 3 isoform X1 [K09048]
CREB3L2 (108401935): cyclic AMP-responsive element-binding protein 3-like protein 2 [K09048]
CREB3L1 (108406808): cyclic AMP-responsive element-binding protein 3-like protein 1 isoform X2 [K09048]
CREB3 (108407563): cyclic AMP-responsive element-binding protein 3 [K09048]
CREB3L4 (108408210): cyclic AMP-responsive element-binding protein 3-like protein 4 [K09048]
ATF6B (108393793): cyclic AMP-dependent transcription factor ATF-6 beta isoform X1 [K09049]
E2F2 (108401353): transcription factor E2F2 [K09389]
TRAF5 (108385436): TNF receptor-associated factor 5 isoform X1 [K09849]
108398727: C-X-C motif chemokine 15-like [K10030]
CXCL8 (108406440): interleukin-8 isoform X1 [K10030]
CXCL12 (108404560): LOW QUALITY PROTEIN: stromal cell-derived factor 1 [K10031]
JAK1 (108405993): tyrosine-protein kinase JAK1 [K11217; EC 2.7.10.2]
PTGS2 (108406216): prostaglandin G/H synthase 2 [K11987; EC 1.14.99.1]
ARHGEF1 (108393666): rho guanine nucleotide exchange factor 1 isoform X4 [K12330]
ARHGEF11 (108383302): rho guanine nucleotide exchange factor 11 isoform X1 [K12331]
CCL5 (108407505): C-C motif chemokine 5 [K12499]
STING1 (108405108): LOW QUALITY PROTEIN: stimulator of interferon genes protein [K12654]
108383755: C-C motif chemokine 4 [K12964]
BAK1 (108402940): bcl-2 homologous antagonist/killer [K14021]
108389764: monocyte chemotactic protein 1B-like [K14624]
NFATC2 (108391749): nuclear factor of activated T-cells, cytoplasmic 2 isoform X1 [K17332]
NFATC3 (108402601): nuclear factor of activated T-cells, cytoplasmic 3 isoform X1 [K17333]
108410202: nuclear factor of activated T-cells, cytoplasmic 4 [K17334]
NFATC4 (118972277): nuclear factor of activated T-cells, cytoplasmic 4 [K17334]
ROCK2 (108409101): rho-associated protein kinase 2 isoform X1 [K17388; EC 2.7.11.39]
E2F1 (108401113): transcription factor E2F1 [K17454]
PRKCB (108385666): protein kinase C beta type isoform X1 [K19662; EC 2.7.11.13]
PRKCG (108395733): protein kinase C gamma type [K19663; EC 2.7.11.13]
TAPBPL (108387609): LOW QUALITY PROTEIN: tapasin-related protein [K28445]
